A KEGG organism pathway
Organism: Vibrio atlanticus (Prokaryotes > Bacteria > other Gammaproteobacteria > Vibrio)
The steps and any description are KEGG's general ones. This genome's genes are matched to them by orthology.

## Reaction sequence 1 (genes listed for only part of it)
1. Palmitoyl-CoA => trans-Hexadec-2-enoyl-CoA. Palmitoyl-CoA + FAD <=> trans-Hexadec-2-enoyl-CoA + FADH2 (R01279, EC 1.3.99.-). Catalysed by acyl-CoA dehydrogenase: VS_1840, VS_2322.
2. trans-Hexadec-2-enoyl-CoA <=> (S)-3-Hydroxyhexadecanoyl-CoA. (S)-3-Hydroxyhexadecanoyl-CoA <=> trans-Hexadec-2-enoyl-CoA + H2O (R04738, EC 4.2.1.17). Catalysed by 3-hydroxyacyl-CoA dehydrogenase / enoyl-CoA hydratase / 3-hydroxybutyryl-CoA epimerase: VS_0865; 3-hydroxyacyl-CoA dehydrogenase / enoyl-CoA hydratase / 3-hydroxybutyryl-CoA epimerase / enoyl-CoA isomerase: VS_0041.
3. (S)-3-Hydroxyhexadecanoyl-CoA <=> 3-Oxopalmitoyl-CoA. (S)-3-Hydroxyhexadecanoyl-CoA + NAD+ <=> 3-Oxopalmitoyl-CoA + NADH + H+ (R04737, EC 1.1.1.35). Catalysed by 3-hydroxyacyl-CoA dehydrogenase / enoyl-CoA hydratase / 3-hydroxybutyryl-CoA epimerase: VS_0865; 3-hydroxyacyl-CoA dehydrogenase / enoyl-CoA hydratase / 3-hydroxybutyryl-CoA epimerase / enoyl-CoA isomerase: VS_0041.
4. 3-Oxopalmitoyl-CoA <=> Tetradecanoyl-CoA + Acetyl-CoA. Tetradecanoyl-CoA + Acetyl-CoA <=> CoA + 3-Oxopalmitoyl-CoA (R03991, EC 2.3.1.16). Catalysed by acetyl-CoA acyltransferase: VS_0040, VS_0864.
5. Tetradecanoyl-CoA => trans-Tetradec-2-enoyl-CoA. Tetradecanoyl-CoA + FAD <=> trans-Tetradec-2-enoyl-CoA + FADH2 (R03990, EC 1.3.99.-). Catalysed by acyl-CoA dehydrogenase: VS_1840, VS_2322.
6. trans-Tetradec-2-enoyl-CoA <=> (S)-3-Hydroxytetradecanoyl-CoA. (S)-3-Hydroxytetradecanoyl-CoA <=> trans-Tetradec-2-enoyl-CoA + H2O (R04740, EC 4.2.1.17). Catalysed by 3-hydroxyacyl-CoA dehydrogenase / enoyl-CoA hydratase / 3-hydroxybutyryl-CoA epimerase: VS_0865; 3-hydroxyacyl-CoA dehydrogenase / enoyl-CoA hydratase / 3-hydroxybutyryl-CoA epimerase / enoyl-CoA isomerase: VS_0041.
7. (S)-3-Hydroxytetradecanoyl-CoA <=> 3-Oxotetradecanoyl-CoA. (S)-3-Hydroxytetradecanoyl-CoA + NAD+ <=> 3-Oxotetradecanoyl-CoA + NADH (R04739, EC 1.1.1.35). Catalysed by 3-hydroxyacyl-CoA dehydrogenase / enoyl-CoA hydratase / 3-hydroxybutyryl-CoA epimerase: VS_0865; 3-hydroxyacyl-CoA dehydrogenase / enoyl-CoA hydratase / 3-hydroxybutyryl-CoA epimerase / enoyl-CoA isomerase: VS_0041.
8. 3-Oxotetradecanoyl-CoA <=> Lauroyl-CoA + Acetyl-CoA. Lauroyl-CoA + Acetyl-CoA <=> CoA + 3-Oxotetradecanoyl-CoA (R03858, EC 2.3.1.16). Catalysed by acetyl-CoA acyltransferase: VS_0040, VS_0864.
9. Lauroyl-CoA => 2-trans-Dodecenoyl-CoA. Lauroyl-CoA + FAD <=> 2-trans-Dodecenoyl-CoA + FADH2 (R03857, EC 1.3.99.-). Catalysed by acyl-CoA dehydrogenase: VS_1840, VS_2322.
10. 2-trans-Dodecenoyl-CoA <=> (S)-3-Hydroxydodecanoyl-CoA. (S)-3-Hydroxydodecanoyl-CoA <=> 2-trans-Dodecenoyl-CoA + H2O (R04170, EC 4.2.1.17). Catalysed by 3-hydroxyacyl-CoA dehydrogenase / enoyl-CoA hydratase / 3-hydroxybutyryl-CoA epimerase: VS_0865; 3-hydroxyacyl-CoA dehydrogenase / enoyl-CoA hydratase / 3-hydroxybutyryl-CoA epimerase / enoyl-CoA isomerase: VS_0041.
11. (S)-3-Hydroxydodecanoyl-CoA <=> 3-Oxododecanoyl-CoA. (S)-3-Hydroxydodecanoyl-CoA + NAD+ <=> 3-Oxododecanoyl-CoA + NADH + H+ (R04741, EC 1.1.1.35). Catalysed by 3-hydroxyacyl-CoA dehydrogenase / enoyl-CoA hydratase / 3-hydroxybutyryl-CoA epimerase: VS_0865; 3-hydroxyacyl-CoA dehydrogenase / enoyl-CoA hydratase / 3-hydroxybutyryl-CoA epimerase / enoyl-CoA isomerase: VS_0041.
12. 3-Oxododecanoyl-CoA <=> Decanoyl-CoA + Acetyl-CoA. Decanoyl-CoA + Acetyl-CoA <=> CoA + 3-Oxododecanoyl-CoA (R04742, EC 2.3.1.16). Catalysed by acetyl-CoA acyltransferase: VS_0040, VS_0864.
13. Decanoyl-CoA => trans-Dec-2-enoyl-CoA. Decanoyl-CoA + FAD <=> trans-Dec-2-enoyl-CoA + FADH2 (R04754, EC 1.3.99.-). Catalysed by acyl-CoA dehydrogenase: VS_1840, VS_2322.
14. trans-Dec-2-enoyl-CoA <=> (S)-Hydroxydecanoyl-CoA. (S)-Hydroxydecanoyl-CoA <=> trans-Dec-2-enoyl-CoA + H2O (R04744, EC 4.2.1.17). Catalysed by 3-hydroxyacyl-CoA dehydrogenase / enoyl-CoA hydratase / 3-hydroxybutyryl-CoA epimerase: VS_0865; 3-hydroxyacyl-CoA dehydrogenase / enoyl-CoA hydratase / 3-hydroxybutyryl-CoA epimerase / enoyl-CoA isomerase: VS_0041.
15. (S)-Hydroxydecanoyl-CoA <=> 3-Oxodecanoyl-CoA. Reaction R04743. No gene is listed for this step.
16. 3-Oxodecanoyl-CoA <=> Octanoyl-CoA + Acetyl-CoA. Octanoyl-CoA + Acetyl-CoA <=> CoA + 3-Oxodecanoyl-CoA (R03778, EC 2.3.1.16). Catalysed by acetyl-CoA acyltransferase: VS_0040, VS_0864.
17. Octanoyl-CoA => trans-Oct-2-enoyl-CoA. Octanoyl-CoA + FAD <=> trans-Oct-2-enoyl-CoA + FADH2 (R03777, EC 1.3.99.-). Catalysed by acyl-CoA dehydrogenase: VS_1840, VS_2322.
18. trans-Oct-2-enoyl-CoA <=> (S)-3-Hydroxyoctanoyl-CoA. (S)-3-Hydroxyoctanoyl-CoA <=> trans-Oct-2-enoyl-CoA + H2O (R04746, EC 4.2.1.17). Catalysed by 3-hydroxyacyl-CoA dehydrogenase / enoyl-CoA hydratase / 3-hydroxybutyryl-CoA epimerase: VS_0865; 3-hydroxyacyl-CoA dehydrogenase / enoyl-CoA hydratase / 3-hydroxybutyryl-CoA epimerase / enoyl-CoA isomerase: VS_0041.
19. (S)-3-Hydroxyoctanoyl-CoA <=> 3-Oxooctanoyl-CoA. (S)-3-Hydroxyoctanoyl-CoA + NAD+ <=> 3-Oxooctanoyl-CoA + NADH + H+ (R04745, EC 1.1.1.35). Catalysed by 3-hydroxyacyl-CoA dehydrogenase / enoyl-CoA hydratase / 3-hydroxybutyryl-CoA epimerase: VS_0865; 3-hydroxyacyl-CoA dehydrogenase / enoyl-CoA hydratase / 3-hydroxybutyryl-CoA epimerase / enoyl-CoA isomerase: VS_0041.
20. 3-Oxooctanoyl-CoA <=> Hexanoyl-CoA + Acetyl-CoA. Hexanoyl-CoA + Acetyl-CoA <=> CoA + 3-Oxooctanoyl-CoA (R04747, EC 2.3.1.16). Catalysed by acetyl-CoA acyltransferase: VS_0040, VS_0864.
21. Hexanoyl-CoA => trans-Hex-2-enoyl-CoA. Hexanoyl-CoA + FAD <=> trans-Hex-2-enoyl-CoA + FADH2 (R04751, EC 1.3.99.-). Catalysed by acyl-CoA dehydrogenase: VS_1840, VS_2322.
22. trans-Hex-2-enoyl-CoA <=> (S)-Hydroxyhexanoyl-CoA. (S)-Hydroxyhexanoyl-CoA <=> trans-Hex-2-enoyl-CoA + H2O (R04749, EC 4.2.1.17). Catalysed by 3-hydroxyacyl-CoA dehydrogenase / enoyl-CoA hydratase / 3-hydroxybutyryl-CoA epimerase: VS_0865; 3-hydroxyacyl-CoA dehydrogenase / enoyl-CoA hydratase / 3-hydroxybutyryl-CoA epimerase / enoyl-CoA isomerase: VS_0041.
23. (S)-Hydroxyhexanoyl-CoA <=> 3-Oxohexanoyl-CoA. (S)-Hydroxyhexanoyl-CoA + NAD+ <=> 3-Oxohexanoyl-CoA + NADH + H+ (R04748, EC 1.1.1.35). Catalysed by 3-hydroxyacyl-CoA dehydrogenase / enoyl-CoA hydratase / 3-hydroxybutyryl-CoA epimerase: VS_0865; 3-hydroxyacyl-CoA dehydrogenase / enoyl-CoA hydratase / 3-hydroxybutyryl-CoA epimerase / enoyl-CoA isomerase: VS_0041.
24. 3-Oxohexanoyl-CoA <=> Butanoyl-CoA + Acetyl-CoA. Acetyl-CoA + Butanoyl-CoA <=> CoA + 3-Oxohexanoyl-CoA (R01177, EC 2.3.1.16, 2.3.1.9). Catalysed by acetyl-CoA C-acetyltransferase: VS_II0585; acetyl-CoA acyltransferase: VS_0040, VS_0864.
25. Butanoyl-CoA => Crotonoyl-CoA. Butanoyl-CoA + FAD <=> FADH2 + Crotonoyl-CoA (R01175, EC 1.3.99.-). Catalysed by acyl-CoA dehydrogenase: VS_1840, VS_2322.
26. Crotonoyl-CoA <=> (S)-3-Hydroxybutanoyl-CoA. (S)-3-Hydroxybutanoyl-CoA <=> Crotonoyl-CoA + H2O (R03026, EC 4.2.1.17). Catalysed by 3-hydroxyacyl-CoA dehydrogenase / enoyl-CoA hydratase / 3-hydroxybutyryl-CoA epimerase: VS_0865; 3-hydroxyacyl-CoA dehydrogenase / enoyl-CoA hydratase / 3-hydroxybutyryl-CoA epimerase / enoyl-CoA isomerase: VS_0041.
27. (S)-3-Hydroxybutanoyl-CoA <=> Acetoacetyl-CoA. (S)-3-Hydroxybutanoyl-CoA + NAD+ <=> Acetoacetyl-CoA + NADH + H+ (R01975, EC 1.1.1.35). Catalysed by 3-hydroxyacyl-CoA dehydrogenase / enoyl-CoA hydratase / 3-hydroxybutyryl-CoA epimerase: VS_0865; 3-hydroxyacyl-CoA dehydrogenase / enoyl-CoA hydratase / 3-hydroxybutyryl-CoA epimerase / enoyl-CoA isomerase: VS_0041.
28. Acetoacetyl-CoA <=> Acetyl-CoA. 2 Acetyl-CoA <=> CoA + Acetoacetyl-CoA (R00238, EC 2.3.1.16, 2.3.1.9). Catalysed by acetyl-CoA C-acetyltransferase: VS_II0585; acetyl-CoA acyltransferase: VS_0040, VS_0864.

## Further reactions
- Hexadecanoic acid <=> Palmitoyl-CoA. ATP + Hexadecanoic acid + CoA <=> AMP + Palmitoyl-CoA + Diphosphate (R01280, EC 6.2.1.3). Catalysed by long-chain-fatty-acid---CoA ligase: VS_0387, VS_2220, VS_2450.
- (S)-3-Hydroxybutanoyl-CoA <=> (R)-3-Hydroxybutanoyl-CoA (R03276, EC 5.1.2.3). Catalysed by 3-hydroxyacyl-CoA dehydrogenase / enoyl-CoA hydratase / 3-hydroxybutyryl-CoA epimerase: VS_0865; 3-hydroxyacyl-CoA dehydrogenase / enoyl-CoA hydratase / 3-hydroxybutyryl-CoA epimerase / enoyl-CoA isomerase: VS_0041.
- cis,cis-3,6-Dodecadienoyl-CoA <=> trans,cis-Lauro-2,6-dienoyl-CoA (R04756, EC 5.3.3.8). Catalysed by 3-hydroxyacyl-CoA dehydrogenase / enoyl-CoA hydratase / 3-hydroxybutyryl-CoA epimerase / enoyl-CoA isomerase: VS_0041.
- Primary alcohol <=> Aldehyde. Primary alcohol + NAD+ <=> Aldehyde + NADH + H+ (R00623, EC 1.1.1.1). Catalysed by S-(hydroxymethyl)glutathione dehydrogenase / alcohol dehydrogenase: VS_II1327; acetaldehyde dehydrogenase / alcohol dehydrogenase: VS_0958; alcohol dehydrogenase: VS_II0445.

This pathway is Fatty acid degradation - Vibrio atlanticus.
KEGG pathway vsp00071
Class: Metabolism > Lipid metabolism

## Modules complete in this genome
- beta-Oxidation, acyl-CoA synthesis (M00086)
- beta-Oxidation (M00087)
